Valine, leucine and isoleucine degradation - Streptomyces rapamycinicus
KEGG pathway src00280
Organism: Streptomyces rapamycinicus (Prokaryotes > Bacteria > Actinomycetota > Streptomyces)
Genes are placed on KEGG's reference pathway by orthology. The organism may not use every step.
Class: Metabolism > Amino acid metabolism

Leucine degradation, leucine => acetoacetate + acetyl-CoA (module M00036, partly present):
(1) L-Leucine <=> 4-Methyl-2-oxopentanoate. L-Leucine + 2-Oxoglutarate <=> 4-Methyl-2-oxopentanoate + L-Glutamate (R01090, EC 2.6.1.42). Catalysed by branched-chain amino acid aminotransferase: M271_10540, M271_16105.
(2) 4-Methyl-2-oxopentanoate + Enzyme N6-(lipoyl)lysine => [Dihydrolipoyllysine-residue (2-methylpropanoyl)transferase] S-(3-methylbutanoyl)dihydrolipoyllysine. 4-Methyl-2-oxopentanoate + Thiamin diphosphate <=> 3-Methyl-1-hydroxybutyl-ThPP + CO2 (R07601, EC 1.2.4.4). Catalysed by 2-oxoisovalerate dehydrogenase E1 component subunit alpha: M271_24825, M271_24890, M271_48590; 2-oxoisovalerate dehydrogenase E1 component subunit beta: M271_24820, M271_24885, M271_48595. Then: 3-Methyl-1-hydroxybutyl-ThPP + Enzyme N6-(lipoyl)lysine <=> [Dihydrolipoyllysine-residue (2-methylpropanoyl)transferase] S-(3-methylbutanoyl)dihydrolipoyllysine + Thiamin diphosphate (R07602, EC 1.2.4.4). Catalysed by 2-oxoisovalerate dehydrogenase E1 component subunit alpha: M271_24825, M271_24890, M271_48590; 2-oxoisovalerate dehydrogenase E1 component subunit beta: M271_24820, M271_24885, M271_48595.
(3) [Dihydrolipoyllysine-residue (2-methylpropanoyl)transferase] S-(3-methylbutanoyl)dihydrolipoyllysine => 3-Methylbutanoyl-CoA + Enzyme N6-(dihydrolipoyl)lysine. 3-Methylbutanoyl-CoA + Enzyme N6-(dihydrolipoyl)lysine <=> CoA + [Dihydrolipoyllysine-residue (2-methylpropanoyl)transferase] S-(3-methylbutanoyl)dihydrolipoyllysine (R04097, EC 2.3.1.168). Catalysed by 2-oxoisovalerate dehydrogenase E2 component (dihydrolipoyl transacylase): M271_24880, M271_48600.
(4) Enzyme N6-(dihydrolipoyl)lysine => Enzyme N6-(lipoyl)lysine. Enzyme N6-(dihydrolipoyl)lysine + NAD+ <=> Enzyme N6-(lipoyl)lysine + NADH + H+ (R07618, EC 1.8.1.4). Catalysed by dihydrolipoyl dehydrogenase: M271_05010, M271_35495.
(5) From the product of step 3: 3-Methylbutanoyl-CoA => 3-Methylcrotonyl-CoA. 3-Methylbutanoyl-CoA + FAD <=> 3-Methylcrotonyl-CoA + FADH2 (R04095, EC 1.3.8.7). Catalysed by acyl-CoA dehydrogenase: M271_00470, M271_00545, M271_08565, M271_08620, M271_12390, M271_38095, M271_44200, M271_48400, M271_49665.
(6) 3-Methylcrotonyl-CoA => 3-Methylglutaconyl-CoA. ATP + 3-Methylcrotonyl-CoA + HCO3- <=> ADP + Orthophosphate + 3-Methylglutaconyl-CoA (R04138, EC 6.4.1.4). Catalysed by 3-methylcrotonyl-CoA carboxylase alpha subunit: M271_31150; 3-methylcrotonyl-CoA carboxylase beta subunit: M271_31155.
(7) 3-Methylglutaconyl-CoA <=> (S)-3-Hydroxy-3-methylglutaryl-CoA. Reaction R02085. No gene is listed for this step.
(8) (S)-3-Hydroxy-3-methylglutaryl-CoA => Acetoacetate. (S)-3-Hydroxy-3-methylglutaryl-CoA <=> Acetyl-CoA + Acetoacetate (R01360, EC 4.1.3.4). Catalysed by hydroxymethylglutaryl-CoA lyase: M271_31145, M271_48740.

Propanoyl-CoA metabolism, propanoyl-CoA => succinyl-CoA (module M00741, partly present):
(1) Propanoyl-CoA => (S)-Methylmalonyl-CoA. ATP + Propanoyl-CoA + HCO3- <=> ADP + Orthophosphate + (S)-Methylmalonyl-CoA (R01859, EC 6.4.1.3). Catalysed by acetyl-CoA/propionyl-CoA/long-chain acyl-CoA carboxylase, biotin carboxylase, biotin carboxyl carrier protein: M271_49155; propionyl-CoA/long-chain acyl-CoA carboxylase carboxyl transferase subunit: M271_49150.
(2) (S)-Methylmalonyl-CoA <=> (R)-Methylmalonyl-CoA. (R)-Methylmalonyl-CoA <=> (S)-Methylmalonyl-CoA (R02765, EC 5.1.99.1). Catalysed by methylmalonyl-CoA/ethylmalonyl-CoA epimerase: M271_16965.
(3) (R)-Methylmalonyl-CoA <=> Succinyl-CoA (R00833, EC 5.4.99.2). Catalysed by methylmalonyl-CoA mutase: M271_06605, M271_06610; methylmalonyl-CoA mutase, N-terminal domain: M271_28660; methylmalonyl-CoA mutase, C-terminal domain: M271_12070.

Further reactions:
3-Methyl-2-oxobutanoic acid + Thiamin diphosphate => 2-Methyl-1-hydroxypropyl-ThPP. 3-Methyl-2-oxobutanoic acid + Thiamin diphosphate <=> 2-Methyl-1-hydroxypropyl-ThPP + CO2 (R07599, EC 1.2.4.4). Catalysed by 2-oxoisovalerate dehydrogenase E1 component subunit alpha: M271_24825, M271_24890, M271_48590; 2-oxoisovalerate dehydrogenase E1 component subunit beta: M271_24820, M271_24885, M271_48595.
2-Methyl-1-hydroxypropyl-ThPP + Enzyme N6-(lipoyl)lysine <=> [Dihydrolipoyllysine-residue (2-methylpropanoyl)transferase] S-(2-methylpropanoyl)dihydrolipoyllysine + Thiamin diphosphate (R07600, EC 1.2.4.4). Catalysed by 2-oxoisovalerate dehydrogenase E1 component subunit alpha: M271_24825, M271_24890, M271_48590; 2-oxoisovalerate dehydrogenase E1 component subunit beta: M271_24820, M271_24885, M271_48595.
(S)-3-Methyl-2-oxopentanoic acid + Thiamin diphosphate => 2-Methyl-1-hydroxybutyl-ThPP. (S)-3-Methyl-2-oxopentanoic acid + Thiamin diphosphate <=> 2-Methyl-1-hydroxybutyl-ThPP + CO2 (R07603, EC 1.2.4.4). Catalysed by 2-oxoisovalerate dehydrogenase E1 component subunit alpha: M271_24825, M271_24890, M271_48590; 2-oxoisovalerate dehydrogenase E1 component subunit beta: M271_24820, M271_24885, M271_48595.
Enzyme N6-(lipoyl)lysine + 2-Methyl-1-hydroxybutyl-ThPP => [Dihydrolipoyllysine-residue (2-methylpropanoyl)transferase] S-(2-methylbutanoyl)dihydrolipoyllysine + Thiamin diphosphate. 2-Methyl-1-hydroxybutyl-ThPP + Enzyme N6-(lipoyl)lysine <=> [Dihydrolipoyllysine-residue (2-methylpropanoyl)transferase] S-(2-methylbutanoyl)dihydrolipoyllysine + Thiamin diphosphate (R07604, EC 1.2.4.4). Catalysed by 2-oxoisovalerate dehydrogenase E1 component subunit alpha: M271_24825, M271_24890, M271_48590; 2-oxoisovalerate dehydrogenase E1 component subunit beta: M271_24820, M271_24885, M271_48595.
[Dihydrolipoyllysine-residue (2-methylpropanoyl)transferase] S-(2-methylbutanoyl)dihydrolipoyllysine => (S)-2-Methylbutanoyl-CoA + Enzyme N6-(dihydrolipoyl)lysine. (S)-2-Methylbutanoyl-CoA + Enzyme N6-(dihydrolipoyl)lysine <=> CoA + [Dihydrolipoyllysine-residue (2-methylpropanoyl)transferase] S-(2-methylbutanoyl)dihydrolipoyllysine (R03174, EC 2.3.1.168). Catalysed by 2-oxoisovalerate dehydrogenase E2 component (dihydrolipoyl transacylase): M271_24880, M271_48600.
(S)-2-Methylbutanoyl-CoA => 2-Methylbut-2-enoyl-CoA. (S)-2-Methylbutanoyl-CoA + Acceptor <=> 2-Methylbut-2-enoyl-CoA + Reduced acceptor (R03172, EC 1.3.8.5, 1.3.8.7). Catalysed by acyl-CoA dehydrogenase: M271_00470, M271_00545, M271_08565, M271_08620, M271_12390, M271_38095, M271_44200, M271_48400, M271_49665; short-chain 2-methylacyl-CoA dehydrogenase: M271_31140.
2-Methylbut-2-enoyl-CoA => (2S,3S)-3-Hydroxy-2-methylbutanoyl-CoA. (2S,3S)-3-Hydroxy-2-methylbutanoyl-CoA <=> 2-Methylbut-2-enoyl-CoA + H2O (R04204, EC 4.2.1.17). Catalysed by enoyl-CoA hydratase: M271_16510; 3-hydroxyacyl-CoA dehydrogenase / enoyl-CoA hydratase / 3-hydroxybutyryl-CoA epimerase: M271_11395.
(2S,3S)-3-Hydroxy-2-methylbutanoyl-CoA <=> 2-Methylacetoacetyl-CoA. (2S,3S)-3-Hydroxy-2-methylbutanoyl-CoA + NAD+ <=> 2-Methylacetoacetyl-CoA + NADH + H+ (R04203, EC 1.1.1.35). Catalysed by 3-hydroxyacyl-CoA dehydrogenase / enoyl-CoA hydratase / 3-hydroxybutyryl-CoA epimerase: M271_11395.
2-Methylacetoacetyl-CoA => Propanoyl-CoA + Acetyl-CoA. Propanoyl-CoA + Acetyl-CoA <=> CoA + 2-Methylacetoacetyl-CoA (R00927, EC 2.3.1.16). Catalysed by acetyl-CoA acyltransferase: M271_06305, M271_08545, M271_34000, M271_44235, M271_00520, M271_00795, M271_14340, M271_49460, M271_50570.
Acetyl-CoA <=> Acetoacetyl-CoA. 2 Acetyl-CoA <=> CoA + Acetoacetyl-CoA (R00238, EC 2.3.1.16, 2.3.1.9). Catalysed by acetyl-CoA C-acetyltransferase: M271_00505, M271_06305, M271_08545, M271_11400, M271_12355, M271_16960, M271_29240, M271_34000, M271_43375, M271_44190, M271_44235, M271_44270; acetyl-CoA acyltransferase: M271_06305, M271_08545, M271_34000, M271_44235, M271_00520, M271_00795, M271_14340, M271_49460, M271_50570.
[Dihydrolipoyllysine-residue (2-methylpropanoyl)transferase] S-(2-methylpropanoyl)dihydrolipoyllysine => 2-Methylpropanoyl-CoA + Enzyme N6-(dihydrolipoyl)lysine. 2-Methylpropanoyl-CoA + Enzyme N6-(dihydrolipoyl)lysine <=> CoA + [Dihydrolipoyllysine-residue (2-methylpropanoyl)transferase] S-(2-methylpropanoyl)dihydrolipoyllysine (R02662, EC 2.3.1.168). Catalysed by 2-oxoisovalerate dehydrogenase E2 component (dihydrolipoyl transacylase): M271_24880, M271_48600.
2-Methylpropanoyl-CoA => 2-Methylprop-2-enoyl-CoA. 2-Methylpropanoyl-CoA + Acceptor <=> 2-Methylprop-2-enoyl-CoA + Reduced acceptor (R02661, EC 1.3.8.5, 1.3.8.7). Catalysed by acyl-CoA dehydrogenase: M271_00470, M271_00545, M271_08565, M271_08620, M271_12390, M271_38095, M271_44200, M271_48400, M271_49665; short-chain 2-methylacyl-CoA dehydrogenase: M271_31140.
2-Methylprop-2-enoyl-CoA => (S)-3-Hydroxyisobutyryl-CoA. 2-Methylprop-2-enoyl-CoA + H2O <=> (S)-3-Hydroxyisobutyryl-CoA (R04224, EC 4.2.1.17). Catalysed by enoyl-CoA hydratase: M271_16510; 3-hydroxyacyl-CoA dehydrogenase / enoyl-CoA hydratase / 3-hydroxybutyryl-CoA epimerase: M271_11395.
(S)-3-Hydroxyisobutyrate <=> (S)-Methylmalonate semialdehyde. (S)-3-Hydroxyisobutyrate + NAD+ <=> (S)-Methylmalonate semialdehyde + NADH + H+ (R05066, EC 1.1.1.31). Catalysed by 3-hydroxyisobutyrate dehydrogenase: M271_01440, M271_03760, M271_33360.
(S)-Methylmalonate semialdehyde => Methylmalonate. (S)-Methylmalonate semialdehyde + NAD+ + H2O <=> Methylmalonate + NADH + H+ (R03869, EC 1.2.1.3). Catalysed by aldehyde dehydrogenase (NAD+): M271_00610, M271_27025, M271_28960, M271_34055, M271_39495, M271_44465, M271_50195.
3-Methylcrotonyl-CoA <=> 3-Hydroxyisovaleryl-CoA. 3-Hydroxyisovaleryl-CoA <=> 3-Methylcrotonyl-CoA + H2O (R04137, EC 4.2.1.17). Catalysed by enoyl-CoA hydratase: M271_16510; 3-hydroxyacyl-CoA dehydrogenase / enoyl-CoA hydratase / 3-hydroxybutyryl-CoA epimerase: M271_11395.
Acetoacetate <=> Acetoacetyl-CoA. Succinyl-CoA + Acetoacetate <=> Succinate + Acetoacetyl-CoA (R00410, EC 2.8.3.5). Catalysed by 3-oxoacid CoA-transferase subunit A: M271_46155; 3-oxoacid CoA-transferase subunit B: M271_46150.
Acetoacetate => Acetoacetyl-CoA. ATP + Acetoacetate + CoA <=> AMP + Diphosphate + Acetoacetyl-CoA (R01357, EC 6.2.1.16). Catalysed by acetoacetyl-CoA synthetase: M271_39050, M271_43690.
L-Valine <=> 3-Methyl-2-oxobutanoic acid. L-Valine + 2-Oxoglutarate <=> 3-Methyl-2-oxobutanoic acid + L-Glutamate (R01214, EC 2.6.1.42). Catalysed by branched-chain amino acid aminotransferase: M271_10540, M271_16105.
L-Valine <=> 3-Methyl-2-oxobutanoic acid. L-Valine + H2O + NAD+ <=> 3-Methyl-2-oxobutanoic acid + Ammonia + NADH + H+ (R01434, EC 1.4.1.23). Catalysed by valine dehydrogenase (NAD+): M271_23645.
2-Methyl-3-oxopropanoate => Propanoyl-CoA. 2-Methyl-3-oxopropanoate + CoA + NAD+ <=> Propanoyl-CoA + CO2 + NADH + H+ (R00922, EC 1.2.1.27). Catalysed by malonate-semialdehyde dehydrogenase (acetylating) / methylmalonate-semialdehyde dehydrogenase: M271_31540.
L-Isoleucine <=> (S)-3-Methyl-2-oxopentanoic acid. L-Isoleucine + 2-Oxoglutarate <=> (S)-3-Methyl-2-oxopentanoic acid + L-Glutamate (R02199, EC 2.6.1.42). Catalysed by branched-chain amino acid aminotransferase: M271_10540, M271_16105.
L-3-Aminoisobutanoate <=> (S)-Methylmalonate semialdehyde. L-3-Aminoisobutanoate + 2-Oxoglutarate <=> (S)-Methylmalonate semialdehyde + L-Glutamate (R04188, EC 2.6.1.22). Catalysed by 4-aminobutyrate aminotransferase / (S)-3-amino-2-methylpropionate transaminase / 5-aminovalerate transaminase: M271_15545.
